Organism: Chloropsis hardwickii. Proteins placed by automatic annotation (unreviewed entries).

Member: gluconokinase (EC 2.7.1.12). Genes: Idnk (CHLHAR_R04172, A0A850V8M6)
  D-gluconate + ATP = 6-phospho-D-gluconate + ADP + H(+) [RHEA:19433]

Pathway: D-gluconate degradation (carbohydrate acid metabolism) in Chloropsis hardwickii.
